IMP biosynthesis via de novo pathway in Kribbella flavida DSM 17836

Class: Purine metabolism. Proteins placed by automatic annotation (unreviewed entries).

Sub-pathway: IMP from 5-formamido-1-(5-phospho-D-ribosyl)imidazole-4-carboxamide
Step 1 of 1: IMP cyclohydrolase (EC 3.5.4.10); phosphoribosylaminoimidazolecarboxamide formyltransferase (EC 2.1.2.3). Genes: purH (Kfla_1277, D2Q466)
  IMP + H2O = 5-formamido-1-(5-phospho-D-ribosyl)imidazole-4-carboxamide [RHEA:18445]
  (6R)-10-formyltetrahydrofolate + 5-amino-1-(5-phospho-beta-D-ribosyl)imidazole-4-carboxamide = 5-formamido-1-(5-phospho-D-ribosyl)imidazole-4-carboxamide + (6S)-5,6,7,8-tetrahydrofolate [RHEA:22192]

Sub-pathway: N(1)-(5-phospho-D-ribosyl)glycinamide from 5-phospho-alpha-D-ribose 1-diphosphate
Step 1 of 2: amidophosphoribosyltransferase (EC 2.4.2.14). Genes: purF (Kfla_0624, D2PX97)
  5-phospho-beta-D-ribosylamine + L-glutamate + diphosphate = 5-phospho-alpha-D-ribose 1-diphosphate + L-glutamine + H2O [RHEA:14905]
Step 2 of 2: phosphoribosylamine--glycine ligase (EC 6.3.4.13). Genes: purD (Kfla_6692, D2Q0Y3)
  5-phospho-beta-D-ribosylamine + glycine + ATP = N(1)-(5-phospho-beta-D-ribosyl)glycinamide + ADP + phosphate + H(+) [RHEA:17453]

Sub-pathway: N(2)-formyl-N(1)-(5-phospho-D-ribosyl)glycinamide from N(1)-(5-phospho-D-ribosyl)glycinamide (10-formyl THF route)
Step 1 of 1: phosphoribosylglycinamide formyltransferase 1 (EC 2.1.2.2). Genes: purN (Kfla_1276, D2Q465)
  N(1)-(5-phospho-beta-D-ribosyl)glycinamide + (6R)-10-formyltetrahydrofolate = N(2)-formyl-N(1)-(5-phospho-beta-D-ribosyl)glycinamide + (6S)-5,6,7,8-tetrahydrofolate + H(+) [RHEA:15053]

Sub-pathway: 5-amino-1-(5-phospho-D-ribosyl)imidazole from N(2)-formyl-N(1)-(5-phospho-D-ribosyl)glycinamide
Step 1 of 2: phosphoribosylformylglycinamidine synthase (EC 6.3.5.3). Genes: purL (Kfla_6670, D2PZU6), purS (Kfla_6673, D2Q0W4)
  N(2)-formyl-N(1)-(5-phospho-beta-D-ribosyl)glycinamide + L-glutamine + ATP + H2O = 2-formamido-N(1)-(5-O-phospho-beta-D-ribosyl)acetamidine + L-glutamate + ADP + phosphate + H(+) [RHEA:17129]
Step 1 of 2: phosphoribosylformylglycinamidine synthase (EC 6.3.5.3); glutaminase (EC 3.5.1.2). Genes: purQ (Kfla_6672, D2PZU8)
  N(2)-formyl-N(1)-(5-phospho-beta-D-ribosyl)glycinamide + L-glutamine + ATP + H2O = 2-formamido-N(1)-(5-O-phospho-beta-D-ribosyl)acetamidine + L-glutamate + ADP + phosphate + H(+) [RHEA:17129]
  L-glutamine + H2O = L-glutamate + NH4(+) [RHEA:15889]
Step 2 of 2: phosphoribosylformylglycinamidine cyclo-ligase (EC 6.3.3.1). Genes: purM (Kfla_0625, D2PX98)
  2-formamido-N(1)-(5-O-phospho-beta-D-ribosyl)acetamidine + ATP = 5-amino-1-(5-phospho-beta-D-ribosyl)imidazole + ADP + phosphate + H(+) [RHEA:23032]

Sub-pathway: 5-amino-1-(5-phospho-D-ribosyl)imidazole-4-carboxylate from 5-amino-1-(5-phospho-D-ribosyl)imidazole (N5-CAIR route)
Step 1 of 2: 5-(carboxyamino)imidazole ribonucleotide synthase (EC 6.3.4.18). Genes: purK (Kfla_1448, D2PKN7)
  5-amino-1-(5-phospho-beta-D-ribosyl)imidazole + hydrogencarbonate + ATP = 5-carboxyamino-1-(5-phospho-D-ribosyl)imidazole + ADP + phosphate + 2 H(+) [RHEA:19317]
Step 2 of 2: 5-(carboxyamino)imidazole ribonucleotide mutase (EC 5.4.99.18). Genes: purE (Kfla_1449, D2PKN8)
  5-carboxyamino-1-(5-phospho-D-ribosyl)imidazole + H(+) = 5-amino-1-(5-phospho-D-ribosyl)imidazole-4-carboxylate [RHEA:13193]

Sub-pathway: 5-amino-1-(5-phospho-D-ribosyl)imidazole-4-carboxamide from 5-amino-1-(5-phospho-D-ribosyl)imidazole-4-carboxylate
Step 1 of 2: phosphoribosylaminoimidazolesuccinocarboxamide synthase (EC 6.3.2.6). Genes: purC (Kfla_2078, D2PS36), purC (Kfla_6680, D2Q0X1)
  5-amino-1-(5-phospho-D-ribosyl)imidazole-4-carboxylate + L-aspartate + ATP = (2S)-2-[5-amino-1-(5-phospho-beta-D-ribosyl)imidazole-4-carboxamido]succinate + ADP + phosphate + 2 H(+) [RHEA:22628]
Step 2 of 2: adenylosuccinate lyase (EC 4.3.2.2). Genes: Kfla_6688 (D2Q0X9)
  N(6)-(1,2-dicarboxyethyl)-AMP = fumarate + AMP [RHEA:16853]
  (2S)-2-[5-amino-1-(5-phospho-beta-D-ribosyl)imidazole-4-carboxamido]succinate = 5-amino-1-(5-phospho-beta-D-ribosyl)imidazole-4-carboxamide + fumarate [RHEA:23920]
